EMBL GEMs Aquimarina latercula DSM 2041: Threonine and Lysine Metabolism
Organism: Aquimarina latercula DSM 2041
12 reactions and 14 genes.
The model file names no subsystems; reactions are grouped by the subsystem or pathway that their identifiers have in BiGG, VMH, KEGG or MetaCyc, so a group may be only a fragment of its pathway.

reaction | equation | compartment | EC | gene rule | PMID
Aspartate kinase | L-Aspartate + ATP <-> 4-Phospho-L-aspartate + ADP | cytosol | 2.7.2.4 | WP_027391296.1 or WP_027393874.1 | -
Aspartate-semialdehyde dehydrogenase | L-Aspartate 4-semialdehyde + NADP+ + Phosphate <-> 4-Phospho-L-aspartate + H+ + NADPH | cytosol | 1.2.1.11 | WP_027394666.1 | -
L-allo-threonine dehydrogenase | L-Allo-threonine + NADP+ <-> L-2-Amino-3-oxobutanoate + H+ + NADPH | cytosol | 1.1.1.381 | WP_027394335.1 | -
Homoserine dehydrogenase (NADPH) | L-Homoserine + NADP+ <-> L-Aspartate 4-semialdehyde + H+ + NADPH | cytosol | 1.1.1.3 | WP_027391296.1 | -
Dihydrodipicolinate synthase | L-Aspartate 4-semialdehyde + Pyruvate -> 2,3-Dihydrodipicolinate + H+ + 2 H2O | cytosol | - | WP_027392990.1 or WP_027393588.1 | -
Dihydrodipicolinate reductase (NADPH) | 2,3-Dihydrodipicolinate + H+ + NADPH -> NADP+ + 2,3,4,5-Tetrahydrodipicolinate | cytosol | 1.3.1.26 | WP_027395650.1 | -
Tetrahydrodipicolinate succinylase | H2O + Succinyl-CoA + 2,3,4,5-Tetrahydrodipicolinate -> CoA + N-Succinyl-2-L-amino-6-oxoheptanedioate | cytosol | 2.3.1.117 | WP_027392229.1 | -
Succinyldiaminopimelate transaminase | 2-Oxoglutarate + N-Succinyl-LL-2,6-diaminoheptanedioate <-> L-Glutamate + N-Succinyl-2-L-amino-6-oxoheptanedioate | cytosol | 2.6.1.17 | WP_027392206.1 or WP_027393090.1 | -
Succinyl-diaminopimelate desuccinylase | H2O + N-Succinyl-LL-2,6-diaminoheptanedioate -> LL-2,6-Diaminoheptanedioate + Succinate | cytosol | 3.5.1.18 | WP_027392005.1 | -
Diaminopimelate epimerase | LL-2,6-Diaminoheptanedioate <-> Meso-2,6-Diaminoheptanedioate | cytosol | 5.1.1.7 | WP_027393566.1 | -
Diaminopimelate decarboxylase | Meso-2,6-Diaminoheptanedioate + H+ -> CO2 + L-Lysine | cytosol | 4.1.1.20 | WP_027395550.1 | -
Threonine synthase | H2O + O-Phospho-L-homoserine -> Phosphate + L-Threonine | cytosol | 4.2.3.1 | WP_027391293.1 | -

Genes: WP_027394666.1, WP_027391296.1, WP_027393874.1, WP_027394335.1, WP_027395550.1, WP_027393566.1, WP_027395650.1, WP_027392990.1, WP_027393588.1, WP_027392005.1, WP_027392206.1, WP_027393090.1, WP_027392229.1, WP_027391293.1